Organism: Hymenobacter persicinus. Proteins placed by automatic annotation (unreviewed entries).

Sub-pathway: glycine from L-serine
Step 1 of 1: glycine hydroxymethyltransferase (EC 2.1.2.1). Genes: glyA (EWM57_13400, A0A4Q5L9X5)
  (6R)-5,10-methylene-5,6,7,8-tetrahydrofolate + glycine + H2O = (6S)-5,6,7,8-tetrahydrofolate + L-serine [RHEA:15481]

Pathway: glycine biosynthesis (amino-acid biosynthesis) in Hymenobacter persicinus.
